# Tspan5
Organism: Rattus norvegicus (translated from human by orthology)
Evidence: text mining, prediction, high-throughput screens or automatic expansion of pathway diagrams; not curated as such by hand
Identifier: Q68VK5
Protein name: Tetraspanin-5

Text-mined or predicted regulation:
- A6HC66 regulates transcription of Tspan5 [HTRIdb, PAZAR, DoRothEA confidence D; PMID 19828020]
- Transcription factors without a cited paper, each regulates transcription of Tspan5: A0A8I5ZMQ8, E2f4, Egr1, Esr1, Ets1, Fos, Foxa1, Gata2, Gata3, Hnf4a, Mitf, Prdm14, Spi1, Tfap2c [PAZAR, DoRothEA confidence D]; Elf3, Hnf1b, Klf6, Mafg, Myod1, Nfkb1, Nfkb2, Smad3, Znf750 [ReMap, DoRothEA confidence D]; Runx2 [ARACNe-GTEx, ReMap, DoRothEA confidence C]